EMBL GEMs Thermoanaerobacter uzonensis DSM 18761: Pentose phosphate pathway
Organism: Thermoanaerobacter uzonensis DSM 18761
12 reactions and 14 genes.
The model file names no subsystems; reactions are grouped by the subsystem or pathway that their identifiers have in BiGG, VMH, KEGG or MetaCyc, so a group may be only a fragment of its pathway.

1. 2-dehydro-3-deoxy-phosphogluconate aldolase (EDA), EC 4.1.2.55
   2-Dehydro-3-deoxy-D-gluconate 6-phosphate -> Glyceraldehyde 3-phosphate + Pyruvate  (cytosol)
   Genes: WP_006569453.1 or WP_072966483.1

2. Transaldolase (TALA), EC 2.2.1.2
   Glyceraldehyde 3-phosphate + Sedoheptulose 7-phosphate <-> D-Erythrose 4-phosphate + D-Fructose 6-phosphate  (cytosol)
   Genes: WP_042833519.1

3. Sedoheptulose 1,7-bisphosphate D-glyceraldehyde-3-phosphate-lyase (FBA3), EC 4.1.2.13
   Sedoheptulose 1,7-bisphosphate <-> Dihydroxyacetone phosphate + D-Erythrose 4-phosphate  (cytosol)
   Genes: WP_072966407.1 or WP_072968898.1

4. Transketolase (TKT2), EC 2.2.1.1
   D-Erythrose 4-phosphate + D-Xylulose 5-phosphate <-> D-Fructose 6-phosphate + Glyceraldehyde 3-phosphate  (cytosol)
   Genes: WP_072968117.1 and WP_072968119.1

5. Transketolase (TKT1), EC 2.2.1.1
   Alpha-D-Ribose 5-phosphate + D-Xylulose 5-phosphate <-> Glyceraldehyde 3-phosphate + Sedoheptulose 7-phosphate  (cytosol)
   Genes: WP_072968117.1 and WP_072968119.1

6. Phosphofructokinase (s7p) (PFK_3), EC 2.7.1.11
   ATP + Sedoheptulose 7-phosphate -> ADP + H+ + Sedoheptulose 1,7-bisphosphate  (cytosol)
   Genes: WP_042833457.1

7. Glucose 6-phosphate dehydrogenase (G6PDH2r), EC 1.1.1.49
   D-Glucose 6-phosphate + NADP+ <-> 6-phospho-D-glucono-1,5-lactone + H+ + NADPH  (cytosol)
   Genes: WP_072968978.1

8. Glucose 6 phosphate isomerase (G6PI), EC 5.3.1.9
   D-Glucose 6-phosphate <-> Beta D glucose 6 phosphate  (cytosol)
   Genes: WP_072968244.1

9. Beta-D-Glucose-6-phosphate NADP+ 1-oxoreductase (G6PBDH), EC 1.1.1.49
   NADP+ + Beta D glucose 6 phosphate -> 6-phospho-D-glucono-1,5-lactone + H+ + NADPH  (cytosol)
   Genes: WP_072968978.1

10. Phosphogluconate dehydrogenase (GND), EC 1.1.1.44
   6-Phospho-D-gluconate + NADP+ -> CO2 + NADPH + D-Ribulose 5-phosphate  (cytosol)
   Genes: WP_072967923.1 or WP_072968921.1

11. Ribulose 5-phosphate 3-epimerase (RPE), EC 5.1.3.1
   D-Ribulose 5-phosphate <-> D-Xylulose 5-phosphate  (cytosol)
   Genes: WP_003869216.1

12. Ribose-5-phosphate isomerase (RPI), EC 5.3.1.6
   Alpha-D-Ribose 5-phosphate <-> D-Ribulose 5-phosphate  (cytosol)
   Genes: WP_072966424.1

Genes: WP_006569453.1, WP_072966483.1, WP_072966407.1, WP_072968898.1, WP_072968978.1, WP_072968244.1, WP_072967923.1, WP_072968921.1, WP_042833457.1, WP_003869216.1, WP_072966424.1, WP_042833519.1, WP_072968117.1, WP_072968119.1